One subsystem of EMBL GEMs Moheibacter sediminis CGMCC 1 12708, a genome-scale metabolic model of Moheibacter sediminis CGMCC 1 12708: 51 reactions and 37 genes.
The model file names no subsystems; reactions are grouped by the subsystem or pathway that their identifiers have in BiGG, VMH, KEGG or MetaCyc, so a group may be only a fragment of its pathway.

- H+ + NADH + 2-Dehydro-D-gluconate => D-Gluconate + NAD+ in the cytosol. 2-dehydro-D-gluconate reductase (NADH), encoded by WP_084016493.1.
- 5-Dehydro-D-gluconate + H+ + NADPH <=> D-Gluconate + NADP+ in the cytosol. 5-dehydro-D-gluconate reductase (EC 1.1.1.69), encoded by WP_084019035.1.
- H+ + NADPH + 2-Dehydro-D-gluconate => D-Gluconate + NADP+ in the cytosol. 2-dehydro-D-gluconate reductase (NADPH) (EC 1.1.1.215), encoded by WP_084016493.1.
- D-Ribulose 5-phosphate <=> D-Arabinose 5-phosphate in the cytosol. Arabinose-5-phosphate isomerase (EC 5.3.1.13), encoded by WP_084016914.1.
- N-acetylmuramate 6-phosphate + H2O => N-Acetyl-D-glucosamine 6-phosphate + D-Lactate in the cytosol. N-acetylmuramate 6-phosphate hydrolase (EC 4.2.1.126), no gene assigned.
- N-Acetyl-D-mannosamine 6-phosphate <=> N-Acetyl-D-glucosamine 6-phosphate in the cytosol. N-acetylmannosamine 6-phosphate epimerase (EC 5.1.3.9), no gene assigned.
- H2O + NADP+ + Propanal => 2 H+ + NADPH + Propionate (n-C3:0) in the cytosol. Aldehyde dehydrogenase (propanal, NADP), encoded by WP_084017161.1.
- ATP + CoA + Propionate (n-C3:0) => ADP + Phosphate + Propanoyl-CoA in the cytosol. Acetate-CoA ligase (ADP-forming) (EC 6.2.1.13), encoded by WP_084017141.1.
- H2O + Oxaloacetate + Propanoyl-CoA => 2-Methylcitrate + CoA + H+ in the cytosol. 2-methylcitrate synthase (EC 2.3.3.5), no gene assigned.
- 2-Methylcitrate => Cis-2-Methylaconitate + H2O in the cytosol. 2-methylcitrate dehydratase (EC 4.2.1.79), no gene assigned.
- Cis-2-Methylaconitate + H2O <=> Methylisocitrate in the cytosol. 2-methylisocitrate dehydratase (EC 4.2.1.99), encoded by WP_084015562.1.
- Methylisocitrate <=> Pyruvate + Succinate in the cytosol. Methylisocitrate lyase (EC 4.1.3.30), encoded by WP_084017385.1.
- D-Altronate => 2-Dehydro-3-deoxy-D-gluconate + H2O in the cytosol. Altronate hydrolase (EC 4.2.1.7), encoded by WP_084019030.1.
- 2-Dehydro-3-deoxy-D-gluconate + ATP => 2-Dehydro-3-deoxy-D-gluconate 6-phosphate + ADP + H+ in the cytosol. 2-dehydro-3-deoxygluconokinase (EC 2.7.1.45), encoded by WP_084019033.1.
- N-Acetyl-D-mannosamine + ATP => N-Acetyl-D-mannosamine 6-phosphate + ADP + H+ in the cytosol. N-acetyl-D-mannosamine kinase (EC 2.7.1.60), no gene assigned.
- D Arabinose <=> D-Ribulose in the cytosol. L-fucose isomerase (EC 5.3.1.3), encoded by WP_084017920.1.
- Glycerol 3-phosphate + NADP+ <=> Dihydroxyacetone phosphate + H+ + NADPH in the cytosol. Glycerol-3-phosphate dehydrogenase (NADP) (EC 1.1.1.94), encoded by WP_084015384.1.
- Dihydroxyacetone phosphate + H2O => Dihydroxyacetone + Phosphate in the cytosol. Alkaline phosphatase (EC 3.1.3.2), encoded by WP_084017473.1.
- D-Tagatose 1,6-biphosphate <=> Dihydroxyacetone phosphate + Glyceraldehyde 3-phosphate in the cytosol. Tagatose-bisphosphate aldolase (EC 4.1.2.40), no gene assigned.
- Galactitol 1-phosphate + NAD+ <=> H+ + NADH + D-Tagatose 6-phosphate in the cytosol. Galactitol-1-phosphate dehydrogenase (EC 1.1.1.251, 1.1.1.), no gene assigned.
- ATP + D-Tagatose 6-phosphate => ADP + H+ + D-Tagatose 1,6-biphosphate in the cytosol. Phosphofructokinase (EC 2.7.1.56), encoded by WP_084016081.1.
- D-Glucuronate <=> D-Fructuronate in the cytosol. Glucuronate isomerase (D-glucuronate) (EC 5.3.1.12), encoded by WP_084019034.1.
- D-Galacturonate <=> D-Tagaturonate in the cytosol. Glucuronate isomerase (D-galacturonate) (EC 5.3.1.12), encoded by WP_084019034.1.
- D-Altronate + NAD+ <=> H+ + NADH + D-Tagaturonate in the cytosol. Tagaturonate reductase (EC 1.1.1.58), encoded by WP_084019031.1.
- H+ + Hydroxypyruvate + NADH => (R)-Glycerate + NAD+ in the cytosol. Hydroxypyruvate reductase (NADH) (EC 1.1.1.81), encoded by WP_084016493.1 or WP_084017803.1.
- H+ + Hydroxypyruvate + NADPH => (R)-Glycerate + NADP+ in the cytosol. Hydroxypyruvate reductase (NADPH) (EC 1.1.1.81), encoded by WP_084016493.1.
- Acetyl-CoA + Hexanoate (n-C6:0) => Acetate + Hexanoyl-CoA (n-C6:0CoA) in the cytosol. Acetyl-CoA:hexanoate-CoA transferase (EC 2.8.3.8), no gene assigned.
- Myo-Inositol + NADP+ <=> H+ + NADPH + 2-Inosose in the cytosol. Ketoinositol reductase, encoded by WP_084015223.1.
- H2O + Lactose => D-Galactose + D-Glucose in the cytosol. B-galactosidase (EC 3.2.1.23), encoded by WP_084017954.1.
- ATP + D-Galactose <=> ADP + Alpha-D-Galactose 1-phosphate + H+ in the cytosol. Galactokinase (EC 2.7.1.6), no gene assigned.
- D-Glucose <=> D-Fructose in the cytosol. Xylose isomerase (EC 5.3.1.5), encoded by WP_084018955.1.
- H2O + Lactose => D-Galactose + D-Glucose in the periplasm. B-galactosidase (EC 3.2.1.23), encoded by WP_084017954.1.
- H2O + L-Lactaldehyde + NAD+ => 2 H+ + L-Lactate + NADH in the cytosol. Lactaldehyde dehydrogenase (EC 1.2.1.22), encoded by WP_084017161.1.
- Succinyl-CoA => (S)-Methylmalonyl-CoA in the cytosol. Methylmalonyl-CoA mutase, encoded by WP_084015313.1.
- H+ + (S)-Methylmalonyl-CoA => CO2 + Propanoyl-CoA in the cytosol. Methylmalonyl-CoA decarboxylase (EC 4.1.1.9), no gene assigned.
- (R)-Methylmalonyl-CoA <=> (S)-Methylmalonyl-CoA in the cytosol. Methylmalonyl-CoA epimerase (EC 5.1.99.1), encoded by WP_084017193.1.
- Succinyl-CoA => (R)-Methylmalonyl-CoA in the cytosol. Methylmalonyl-CoA mutase (EC 5.4.99.2), encoded by WP_084015313.1.
- 2-Phosphoglycolate + H2O => Glycolate + Phosphate in the cytosol. Phosphoglycolate phosphatase (EC 3.1.3.18), encoded by WP_084016136.1.
- D-Glucose 1-phosphate <=> D-Glucose 6-phosphate in the cytosol. Phosphoglucomutase (EC 5.4.2.5), encoded by WP_084016664.1 or WP_084017769.1.
- D-Mannose 1-phosphate <=> D-Mannose 6-phosphate in the cytosol. Phosphomannomutase (EC 5.4.2.8), encoded by WP_084016249.1 or WP_084016272.1 or WP_084016695.1.
- D-Mannose 6-phosphate <=> D-Fructose 6-phosphate in the cytosol. Mannose-6-phosphate isomerase (EC 5.3.1.8), encoded by WP_084016695.1 or WP_084017667.1.
- 2-Deoxy-D-ribose 1-phosphate <=> 2-Deoxy-D-ribose 5-phosphate in the cytosol. Phosphopentomutase 2 (deoxyribose) (EC 5.4.2.7), no gene assigned.
- 2-Deoxy-D-ribose 5-phosphate => Acetaldehyde + Glyceraldehyde 3-phosphate in the cytosol. Deoxyribose-phosphate aldolase (EC 4.1.2.4), encoded by WP_084017671.1.
- Acetaldehyde + H2O + NAD+ => Acetate + 2 H+ + NADH in the cytosol. Aldehyde dehydrogenase (acetaldehyde, NAD) (EC 1.2.1.5), encoded by WP_084016982.1 or WP_084017161.1.
- Acetaldehyde + H2O + NADP+ => Acetate + 2 H+ + NADPH in the cytosol. Aldehyde dehydrogenase (acetaldehyde, NADP) (EC 1.2.1.5), encoded by WP_084017161.1.
- 2-Oxoglutarate + O2 + Taurine => Aminoacetaldehyde + CO2 + H+ + Sulfite + Succinate in the cytosol. Taurine dioxygenase (EC 1.14.11.17), no gene assigned.
- H2O + Alpha,alpha'-Trehalose 6-phosphate => D-Glucose 6-phosphate + D-Glucose in the cytosol. Trehalose-6-phosphate hydrolase (EC 3.2.1.93), encoded by WP_084018118.1 or WP_084018260.1.
- UDPglucose <=> UDPgalactose in the cytosol. UDPglucose 4-epimerase (EC 5.1.3.2), encoded by WP_084016916.1 or WP_084017679.1 or WP_084017722.1 or WP_084018223.1.
- (S)-3-Methyl-2-oxopentanoate + CoA + Ferredoxin (oxidized form 4:2) <=> CO2 + H+ + 2-Methylbutanoyl-CoA + Ferredoxin (reduced form 4:2) in the cytosol. 3-methyl-2-oxopentanoate dehydrogenase (ferredoxin), no gene assigned.
- D-Xylose <=> D-Xylulose in the cytosol. Xylose isomerase (EC 5.3.1.5), encoded by WP_084018955.1.
- ATP + D-Xylulose => ADP + H+ + D-Xylulose 5-phosphate in the cytosol. Xylulokinase (EC 2.7.1.17), encoded by WP_084019039.1.

Genes: WP_084016493.1, WP_084019035.1, WP_084016914.1, WP_084017141.1, WP_084016982.1, WP_084017161.1, WP_084017473.1, WP_084019030.1, WP_084017920.1, WP_084019033.1, WP_084017671.1, WP_084015384.1, WP_084019034.1, WP_084017803.1, WP_084015223.1, WP_084017954.1, WP_084016695.1, WP_084017667.1, WP_084017385.1, WP_084015562.1, WP_084017193.1, WP_084015313.1, WP_084016081.1, WP_084016136.1, WP_084016664.1, WP_084017769.1, WP_084016249.1, WP_084016272.1, WP_084019031.1, WP_084018118.1, WP_084018260.1, WP_084016916.1, WP_084017679.1, WP_084017722.1, WP_084018223.1, WP_084018955.1, WP_084019039.1

Subsystem: Alternate Carbon Metabolism